# Bacterial chemotaxis - Alkaliphilus metalliredigens
KEGG pathway amt02030
Organism: Alkaliphilus metalliredigens (Prokaryotes > Bacteria > Clostridia > Alkaliphilus)
Genes are placed on KEGG's reference pathway by orthology. The organism may not use every step.
Class: Cellular Processes > Cell motility

Interactions and regulation (reference wiring, genes placed by orthology):
Amet_2698 [cheA] activates Amet_0614 [cheY]/Amet_2709 [cheY], Amet_2699 [cheB] and Amet_2732 [cheV] by phosphorylation.
Amet_2699 [cheB] activates and inhibits Amet_0249 [mcp] group (Amet_0249 [mcp], Amet_0467 [mcp], Amet_0582 [mcp], Amet_0659 [mcp], Amet_1449 [mcp], Amet_1575 [mcp], Amet_2943 [mcp], Amet_3242 [mcp], Amet_3754 [mcp], Amet_3777 [mcp], Amet_4638 [mcp]) by demethylation.
Amet_0249 [mcp] group activates the complex of Amet_2697 [cheW]/Amet_3144 [cheW]/Amet_3760 [cheW] + Amet_2698 [cheA].
Amet_0614 [cheY]/Amet_2709 [cheY] acts indirectly on the complex of Amet_0613 [fliN]/Amet_2710 [fliN] + Amet_0612 [fliM]/Amet_2711 [fliM] + Amet_0609 [fliG]/Amet_2724 [fliG].
Amet_0614 [cheY]/Amet_2709 [cheY] dissociates from Amet_2696 [cheC].
Amet_2696 [cheC] binds Amet_2695 [cheD].
Amet_2695 [cheD] activates Amet_0249 [mcp] group.
The complex of Amet_0613 [fliN]/Amet_2710 [fliN] + Amet_0612 [fliM]/Amet_2711 [fliM] + Amet_0609 [fliG]/Amet_2724 [fliG] acts indirectly on the complex of Amet_0296 [motA]/Amet_2714 [motA] + Amet_0297 [motB]/Amet_2713 [motB].
Amet_2623 [cheR] activates and inhibits Amet_0249 [mcp] group by methylation.
Amet_0247 [cheX] inhibits Amet_0614 [cheY]/Amet_2709 [cheY] by dephosphorylation.
Amet_0613 [fliN]/Amet_2710 [fliN] inhibits Amet_0614 [cheY]/Amet_2709 [cheY] by dephosphorylation.
D-Ribose activates Amet_0456 [rbsB].

Genes:
Amet_0249: methyl-accepting chemotaxis sensory transducer [K03406]
Amet_0467: methyl-accepting chemotaxis sensory transducer [K03406]
Amet_0582: methyl-accepting chemotaxis sensory transducer [K03406]
Amet_0659: methyl-accepting chemotaxis sensory transducer [K03406]
Amet_1449: methyl-accepting chemotaxis sensory transducer [K03406]
Amet_1575: methyl-accepting chemotaxis sensory transducer [K03406]
Amet_2943: methyl-accepting chemotaxis sensory transducer [K03406]
Amet_3242: methyl-accepting chemotaxis sensory transducer [K03406]
Amet_3754: methyl-accepting chemotaxis sensory transducer [K03406]
Amet_3777: methyl-accepting chemotaxis sensory transducer [K03406]
Amet_4638: methyl-accepting chemotaxis sensory transducer [K03406]
Amet_0456: ABC-type sugar transport system periplasmic component-like protein [K10439]
Amet_2698: CheA signal transduction histidine kinase [K03407; EC 2.7.13.3]
Amet_2697: putative CheW protein [K03408]
Amet_3144: putative CheW protein [K03408]
Amet_3760: putative CheW protein [K03408]
Amet_0614: response regulator receiver protein [K03413]
Amet_2709: response regulator receiver protein [K03413]
Amet_2696: CheC, inhibitor of MCP methylation [K03410]
Amet_0247: CheC domain protein [K03409]
Amet_2699: response regulator receiver modulated CheB methylesterase [K03412; EC 3.1.1.61, 3.5.1.44]
Amet_2732: putative CheW protein [K03415]
Amet_2695: CheD [K03411; EC 3.5.1.44]
Amet_2623: Protein-glutamate O-methyltransferase [K00575; EC 2.1.1.80]
Amet_0609: flagellar motor switch protein FliG [K02410]
Amet_2724: flagellar motor switch protein FliG [K02410]
Amet_0612: flagellar motor switch protein FliM [K02416]
Amet_2711: flagellar motor switch protein FliM [K02416]
Amet_0613: flagellar motor switch protein FliN [K02417]
Amet_2710: CheC, inhibitor of MCP methylation [K02417]
Amet_0296: MotA/TolQ/ExbB proton channel [K02556]
Amet_2714: MotA/TolQ/ExbB proton channel [K02556]
Amet_0297: OmpA/MotB domain protein [K02557]
Amet_2713: OmpA/MotB domain protein [K02557]
